Path2Models BMID000000142260: Benzoxazinoid biosynthesis
Organism: Candidatus Nitrosopumilus koreensis AR1
1 reaction and 1 gene.
The model assigns no subsystems; reactions are grouped by the KEGG pathway of their KEGG reaction, so a group may be only a fragment of its pathway. Arrows are two-way because the pipeline did not curate directions.

- indole + D-glyceraldehyde 3-phosphate ⇌ (1S,2R)-1-C-(indol-3-yl)glycerol 3-phosphate(2-) in the intracellular. (1S,2R)-1-C-(indol-3-yl)glycerol 3-phosphate D-glyceraldehyde-3-phosphate-lyase (EC 4.1.2.8, 4.2.1.20), encoded by trpA [NKOR_05155].